Nitrate reduction (assimilation) in Streptomyces fulvorobeus

Class: Nitrogen metabolism. Proteins placed by automatic annotation (unreviewed entries).

Member: assimilatory sulfite reductase (ferredoxin) (EC 1.8.7.1). Genes: Sfulv_18750 (A0A7J0C550)
  hydrogen sulfide + 6 oxidized [2Fe-2S]-[ferredoxin] + 3 H2O = sulfite + 6 reduced [2Fe-2S]-[ferredoxin] + 7 H(+) [RHEA:23132]
